A KEGG organism pathway
Organism: Parasedimentitalea psychrophila (Prokaryotes > Bacteria > Alphaproteobacteria > Parasedimentitalea)
Projected from a reference pathway through KEGG orthologs, so not all of it need apply to this organism.

Genes
* rocF (QPJ95_18065): arginase [K01476; EC 3.5.3.1]
* QPJ95_23330: type III PLP-dependent enzyme [K01581; EC 4.1.1.17]
* petA (QPJ95_08440): ubiquinol-cytochrome c reductase iron-sulfur subunit [K00411; EC 7.1.1.8]

Name of this pathway: Efferocytosis - Parasedimentitalea psychrophila
KEGG pathway ppso04148
Class: Cellular Processes > Transport and catabolism
